Organism: Rattus norvegicus (translated from human by orthology)
Evidence: text mining, prediction, high-throughput screens or automatic expansion of pathway diagrams; not curated as such by hand

Text-mined or predicted regulation:
- Transcription factors without a cited paper, each regulates transcription of [this gene product]: A0A8I5ZMQ8 [ENCODE-proximal, PAZAR, DoRothEA confidence D]; E2f4, Egr1, Ets1, Foxa1, Gata2, Gata3, Hnf4a, Zfp263 [PAZAR, DoRothEA confidence D]; Sp2 [ReMap, DoRothEA confidence D]

Target: Saal1
Identifier: A0A0G2JUP9